Organism: Pseudomonas eucalypticola. Proteins placed by automatic annotation (unreviewed entries).

Sub-pathway: acetyl-CoA from acetate
Step 2 of 2: phosphate acetyltransferase (EC 2.3.1.8). Genes: pta (HWQ56_04740, A0A7D5HUP3)
  acetyl-CoA + phosphate = acetyl phosphate + CoA [RHEA:19521]

Pathway: acetyl-CoA biosynthesis (metabolic intermediate biosynthesis) in Pseudomonas eucalypticola.
